Peptidyl-diphthamide biosynthesis in Methanobacterium bryantii

Class: Protein modification. Proteins placed by automatic annotation (unreviewed entries).

Member: diphthine synthase (EC 2.1.1.98). Genes: dphB (ASJ80_05140, A0A2A2H4A4)
  2-[(3S)-amino-3-carboxypropyl]-L-histidyl-[translation elongation factor 2] + 3 S-adenosyl-L-methionine = diphthine-[translation elongation factor 2] + 3 S-adenosyl-L-homocysteine + 3 H(+) [RHEA:36415]
Member: 2-(3-amino-3-carboxypropyl)histidine synthase (EC 2.5.1.108). Genes: ASJ80_11470 (A0A2A2H6L8)
  L-histidyl-[translation elongation factor 2] + S-adenosyl-L-methionine = 2-[(3S)-amino-3-carboxypropyl]-L-histidyl-[translation elongation factor 2] + S-methyl-5'-thioadenosine + H(+) [RHEA:36783]
